COVID-19 adverse outcome pathway
Canis familiaris pathway, WikiPathways WP4891
This pathway was inferred from Homo sapiens pathway WP4891.gpml (WP4891_r139846) with a 93.0% conversion rate.
Classified as: COVID-19; viral infectious disease; severe acute respiratory syndrome; respiratory system disease pathway; signaling pathway; pulmonary fibrosis

Experimental pathway to investigate overlap of Covid-19 downstream effects and adverse outcome pathways related to lung injury.

Interactions (the order is not curated; it follows the arrows of the diagram):
1. IL2 is linked to IL2RA (GeneMANIA identified physical interaction)
2. ACE2 modifies AGT (BioGrid 882484; Proteolytic processing; PMID 10969042)
3. IL6 is linked to CCL2 (GeneMANIA predicted interaction)
4. IL6 is linked to CXCL8 (GeneMANIA predicted interaction)
5. CXCL8 is linked to CCL3 (GeneMANIA predicted interaction)
6. CXCL8 is linked to CXCL10 (GeneMANIA predicted interaction)

Also drawn, without a connecting line: IL1B; IL7; CSF3; TMPRSS2; IL10; TNF

Genes and proteins (15): CCL3, TNF, IL2, CSF3, CXCL8, CXCL10, IL6, IL7, IL1B, CCL2, IL10, IL2RA, AGT, TMPRSS2, ACE2

Linked pathways: Positive regulation of leukocyte activation; Toll-like receptor signaling; Cytokines and inflammatory response; LTF danger signal response pathway; Lung fibrosis; SARS-CoV-2 and ACE2 receptor: molecular mechanisms and potential therapeutic target; SARS-CoV-2 and COVID-19 pathway
Diagram labels: Legend; Events related to the adverse outcome pathway for acute respiratory distress associated mortality (AOP:320); MIE (KE:1739) - Binding of S protein to ACE receptor; KE1 (KE:1738) - Enhanced viral entry and gene expression; 15 genes included in the pathway: genes with direct evidence of association to COVID-19 in the Comparative Toxicogenomics Database (https://ctdbase.org); KE2 (KE:1496) - Increased, secretion of proinflammatory and profibrotic mediators; KE3 (KE:1750) - Increase inflammatory immune responses; KE4 (KE:1748) - Increase, the risk of acute respiratory failure; AO (KE:1751) - Increased mortality; KE3; MIE; KE1; KE2
References:
- Nymark P et al. (2018) A Data Fusion Pipeline for Generating and Enriching Adverse Outcome Pathway Descriptions. Toxicol Sci. PMID 29149350
- Donoghue M et al. (2000) A novel angiotensin-converting enzyme-related carboxypeptidase (ACE2) converts angiotensin I to angiotensin 1-9. Circ Res. PMID 10969042
- Labib S et al. (2016) Nano-risk Science: application of toxicogenomics in an adverse outcome pathway framework for risk assessment of multi-walled carbon nanotubes. Part Fibre Toxicol. PMID 26979667